Organism: Allium sativum
Source: MapMan bin assignment (PLAZA 5.0)

Genes assigned to this bin (5):
Asa0G04499 Asa0G05679 Asa5G04470 Asa6G02748 Asa7G00597

MapMan bin: Vesicle trafficking > post-Golgi trafficking > vacuolar protein sorting > storage vacuole sorting receptor (RMR)
Identifier: 22.3.3.2
Parent bin: Vesicle trafficking > post-Golgi trafficking > vacuolar protein sorting
